AGORA2 Veillonella denticariosi JCM 15641: Cell wall biosynthesis
Organism: Veillonella denticariosi JCM 15641
28 reactions and 15 genes.

1. glucosamine-1-phosphate N-acetyltransferase, EC 2.3.1.157
   Acetyl-CoA + D-Glucosamine 1-phosphate => N-Acetyl-D-glucosamine 1-phosphate + CoA + H+  (cytosol)
   Genes: VEHSUH05_RS05535 and VEHSUH05_RS05535

2. Hexadecanoyl(palmitoyl)-glycerol-3-phosphate O-acyltransferase
   Glycerol 3-phosphate + fa6coa,Iso-C16:0 CoA Isohexadecanoyl-CoA <=> 1-hexadecanoyl-sn-glycerol 3-phosphate + CoA  (cytosol)
   Genes: VEHSUH05_RS05975 and VEHSUH05_RS06590

3. phosphoglucosamine mutase, EC 5.4.2.10
   D-Glucosamine 1-phosphate <=> D-Glucosamine 6-phosphate  (cytosol)
   Genes: VEHSUH05_RS01370

4. Stearoyl-glycerol-3-phosphate O-acyltransferase
   Glycerol 3-phosphate + Stearoyl-CoA (n-C18:0CoA) => 1-octadecanoyl-sn-glycerol 3-phosphate + CoA  (cytosol)
   Genes: VEHSUH05_RS06590 and VEHSUH05_RS05975

5. Tetradecanoyl-CoA(myristoyl)-glycerol-3-phosphate O-acyltransferase
   Glycerol 3-phosphate + Tetradecanoyl-CoA (n-C14:0CoA) <=> 1-tetradecanoyl-sn-glycerol 3-phosphate + CoA  (cytosol)
   Genes: VEHSUH05_RS06590 and VEHSUH05_RS05975

6. DTDP-4-Dehydrorhamnose 3, 5-Epimerase, EC 5.1.3.13
   dTDP-4-dehydro-6-deoxy-alpha-D-glucose(2-) => dTDP-4-dehydro-6-deoxy-L-mannose(2-)  (cytosol)

7. myristoyl-lipoteichoic acid synthesis (n=24), linked, N-acetylglucosamine substituted, EC 2.7.8.-
   Myristoyllipoteichoic acid (n=24), linked, unsubstituted + 24 UDP-N-acetyl-alpha-D-glucosamine(2-) <=> 24 H+ + Myristoyllipoteichoic acid (n=24), linked, N-acetyl-D-glucosamine + 24 UDP  (cytosol)
   Genes: VEHSUH05_RS03255

8. palmitoyl-lipoteichoic acid synthesis (n=24), linked, N-acetylglucosamine substituted, EC 2.7.8.-
   Palmitoyllipoteichoic acid (n=24), linked, unsubstituted + 24 UDP-N-acetyl-alpha-D-glucosamine(2-) <=> 24 H+ + Palmitoyllipoteichoic acid (n=24), linked, N-acetyl-D-glucosamine + 24 UDP  (cytosol)
   Genes: VEHSUH05_RS03255

9. stearoyl-lipoteichoic acid synthesis (n=24), linked, N-acetylglucosamine substituted, EC 2.7.8.-
   Stearoyllipoteichoic acid (n=24), linked, unsubstituted + 24 UDP-N-acetyl-alpha-D-glucosamine(2-) <=> 24 H+ + Stearoyllipoteichoic acid (n=24), linked, N-acetyl-D-glucosamine + 24 UDP  (cytosol)
   Genes: VEHSUH05_RS03255

10. anteisopentadecanoyl-lipoteichoic acid synthesis (n=24), linked, N-acetylglucosamine substituted, EC 2.7.8.-
   Anteisopentadecanoyllipoteichoic acid (n=24), linked, unsubstituted + 24 UDP-N-acetyl-alpha-D-glucosamine(2-) <=> Anteisopentadecanoyllipoteichoic acid (n=24), linked, N-acetyl-D-glucosamine + 24 H+ + 24 UDP  (cytosol)
   Genes: VEHSUH05_RS03255

11. anteisoheptadecanoyl-lipoteichoic acid synthesis (n=24), linked, N-acetylglucosamine substituted, EC 2.7.8.-
   Anteisoheptadecanoyllipoteichoic acid (n=24), linked, unsubstituted + 24 UDP-N-acetyl-alpha-D-glucosamine(2-) <=> Anteisoheptadecanoyllipoteichoic acid (n=24), linked, N-acetyl-D-glucosamine + 24 H+ + 24 UDP  (cytosol)
   Genes: VEHSUH05_RS03255

12. isotetradecanoyl-lipoteichoic acid synthesis (n=24), linked, N-acetylglucosamine substituted, EC 2.7.8.-
   Isotetradecanoyllipoteichoic acid (n=24), linked, unsubstituted + 24 UDP-N-acetyl-alpha-D-glucosamine(2-) <=> 24 H+ + Isotetradecanoyllipoteichoic acid (n=24), linked, N-acetyl-D-glucosamine + 24 UDP  (cytosol)
   Genes: VEHSUH05_RS03255

13. isopentadecanoyl-lipoteichoic acid synthesis (n=24), linked, N-acetylglucosamine substituted, EC 2.7.8.-
   Isopentadecanoyllipoteichoic acid (n=24), linked, unsubstituted + 24 UDP-N-acetyl-alpha-D-glucosamine(2-) <=> 24 H+ + Isopentadecanoyllipoteichoic acid (n=24), linked, N-acetyl-D-glucosamine + 24 UDP  (cytosol)
   Genes: VEHSUH05_RS03255

14. isohexadecanoyl-lipoteichoic acid synthesis (n=24), linked, N-acetylglucosamine substituted, EC 2.7.8.-
   Isohexadecanoyllipoteichoic acid (n=24), linked, unsubstituted + 24 UDP-N-acetyl-alpha-D-glucosamine(2-) <=> 24 H+ + Isohexadecanoyllipoteichoic acid (n=24), linked, N-acetyl-D-glucosamine + 24 UDP  (cytosol)
   Genes: VEHSUH05_RS03255

15. isoheptadecanoyl-lipoteichoic acid synthesis (n=24), linked, N-acetylglucosamine substituted, EC 2.7.8.-
   Isoheptadecanoyllipoteichoic acid (n=24), linked, unsubstituted + 24 UDP-N-acetyl-alpha-D-glucosamine(2-) <=> 24 H+ + Isoheptadecanoyllipoteichoic acid (n=24), linked, N-acetyl-D-glucosamine + 24 UDP  (cytosol)
   Genes: VEHSUH05_RS03255

16. UDP-N-acetylenolpyruvoylglucosamine reductase, EC 1.1.1.158
   H+ + NADPH + UDP-N-acetyl-3-O-(1-carboxyvinyl)-D-glucosamine => NADP+ + UDP-N-acetylmuramate  (cytosol)
   Genes: VEHSUH05_RS09025

17. UDP-N-acetylmuramoyl-L-alanine synthetase, EC 6.3.2.8
   L-alanine + ATP + UDP-N-acetylmuramate => ADP + H+ + phosphate + UDP-N-acetylmuramoyl-L-alanine  (cytosol)
   Genes: VEHSUH05_RS07955

18. UDP-N-acetylmuramoyl-L-alanyl-D-glutamate synthetase, EC 6.3.2.9
   ATP + D-Glutamate + UDP-N-acetylmuramoyl-L-alanine => ADP + H+ + phosphate + UDP-N-acetylmuramoyl-L-alanyl-D-glutamate  (cytosol)
   Genes: VEHSUH05_RS07965

19. UDP-N-acetylmuramoyl-L-alanyl-D-glutamyl-meso-2,6-diaminopimelate synthetase, EC 6.3.2.13
   meso-2,6-Diaminoheptanedioate + ATP + UDP-N-acetylmuramoyl-L-alanyl-D-glutamate => ADP + H+ + phosphate + UDP-N-acetylmuramoyl-L-alanyl-D-gamma-glutamyl-meso-2,6-diaminopimelate  (cytosol)
   Genes: VEHSUH05_RS07980

20. UDP-N-acetylmuramoyl-L-alanyl-D-glutamyl-meso-2,6-diaminopimeloyl-D-alanyl-D-alanine synthetase, EC 6.3.2.15
   D-Alanyl-D-alanine + ATP + UDP-N-acetylmuramoyl-L-alanyl-D-gamma-glutamyl-meso-2,6-diaminopimelate => ADP + H+ + phosphate + UDP-N-acetylmuramoyl-L-alanyl-D-glutamyl-meso-2,6-diaminopimeloyl-D-alanyl-D-alanine  (cytosol)

21. phospho-N-acetylmuramoyl-pentapeptide-transferase (meso-2,6-diaminopimelate), EC 2.7.8.13
   Undecaprenyl phosphate + UDP-N-acetylmuramoyl-L-alanyl-D-glutamyl-meso-2,6-diaminopimeloyl-D-alanyl-D-alanine => Undecaprenyl-diphospho-N-acetylmuramoyl-L-alanyl-D-glutamyl-meso-2,6-diaminopimeloyl-D-alanyl-D-alanine + UMP  (cytosol)
   Genes: VEHSUH05_RS07970

22. UDP-N-acetylglucosamine-N-acetylmuramyl-(pentapeptide)pyrophosphoryl-undecaprenol N-acetylglucosamine transferase, EC 2.4.1.227
   UDP-N-acetyl-alpha-D-glucosamine(2-) + Undecaprenyl-diphospho-N-acetylmuramoyl-L-alanyl-D-glutamyl-meso-2,6-diaminopimeloyl-D-alanyl-D-alanine => H+ + Undecaprenyl-diphospho-N-acetylmuramoyl-(N-acetylglucosamine)-L-ala-D-glu-meso-2,6-diaminopimeloyl-D-ala-D-ala + UDP  (cytosol)
   Genes: VEHSUH05_RS07960

23. Peptidoglycan subunit synthesis
   Peptidoglycan polymer (n-1 subunits) + H+ + Undecaprenyl-diphospho-N-acetylmuramoyl-(N-acetylglucosamine)-L-ala-D-glu-meso-2,6-diaminopimeloyl-D-ala-D-ala => Peptidoglycan polymer (n subunits) + CO2 + Undecaprenyl diphosphate  (cytosol)
   Genes: VEHSUH05_RS07690 or VEHSUH05_RS03430

24. undecaprenyl-diphosphatase, EC 3.6.1.27
   H2O + Undecaprenyl diphosphate => H+ + phosphate + Undecaprenyl phosphate  (cytosol)
   Genes: VEHSUH05_RS07115

25. UDP-N-acetylglucosamine:undecaprenylphosphate N-acetylglucosamine -1-phosphate transferase, EC 2.7.8.33
   UDP-N-acetyl-alpha-D-glucosamine(2-) + Undecaprenyl phosphate => UMP + Undecaprenyl diphospho N-acetyl-glucosamine  (cytosol)
   Genes: VEHSUH05_RS03255

26. phospho-N-acetylmuramoyl-pentapeptide-transferase (gamma-glutamate), EC 2.7.8.13
   UDP-N-acetylmuramoyl-L-alanyl-gamma-D-glutamyl-L-lysyl-D-alanyl-D-alanine + Undecaprenyl phosphate => Undecaprenyl-diphospho-N-acetylmuramoyl-L-alanyl-gamma-D-glutamyl-L-lysyl-D-alanyl-D-alanine + UMP  (cytosol)
   Genes: VEHSUH05_RS07970

27. UDP-N-acetylglucosamine-N-acetylmuramyl-(pentapeptide)pyrophosphoryl-undecaprenol N-acetylglucosamine transferase, EC 2.4.1.227
   Undecaprenyl-diphospho-N-acetylmuramoyl-L-alanyl-gamma-D-glutamyl-L-lysyl-D-alanyl-D-alanine + UDP-N-acetyl-alpha-D-glucosamine(2-) => H+ + Undecaprenyl-diphospho-N-acetylmuramoyl-(N-acetylglucosamine)-L-alanyl-gamma-D-glutamyl-L-lysyl-D-alanyl-D-alanine + UDP  (cytosol)
   Genes: VEHSUH05_RS07960

28. Undecaprenyl diphosphate synthase, EC 2.5.1.31
   Farnesyl diphosphate + 8 Isopentenyl diphosphate => 8 Diphosphate + Undecaprenyl diphosphate  (cytosol)
   Genes: VEHSUH05_RS06730

Genes: VEHSUH05_RS03255, VEHSUH05_RS05535, VEHSUH05_RS05975, VEHSUH05_RS06590, VEHSUH05_RS07970, VEHSUH05_RS07690, VEHSUH05_RS03430, VEHSUH05_RS01370, VEHSUH05_RS07980, VEHSUH05_RS07960, VEHSUH05_RS07965, VEHSUH05_RS07955, VEHSUH05_RS09025, VEHSUH05_RS07115, VEHSUH05_RS06730